External stimuli response > carbon dioxide > sensing and signalling > signal transducer kinase (CBC)
Brassica rapa, MapMan bin assignment (PLAZA 5.0)

Identifier: 26.2.1.4
Parent bin: External stimuli response > carbon dioxide > sensing and signalling

Genes assigned to this bin (2):
- BraA03t11974Z
- BraA05t23205Z
